Phenylacetate degradation in Parasporobacterium paucivorans DSM 15970

Class: Aromatic compound metabolism. Proteins placed by automatic annotation (unreviewed entries).

Member: phenylacetate--CoA ligase (EC 6.2.1.30). Genes: SAMN02745691_00760 (A0A1M6DN70)
  2-phenylacetate + ATP + CoA = phenylacetyl-CoA + AMP + diphosphate [RHEA:20956]
